Pathway: Carbapenem biosynthesis - Microbacterium sufflavum
KEGG pathway msuf00332
Organism: Microbacterium sufflavum (Prokaryotes > Bacteria > Actinomycetota > Microbacterium)
The steps and any description are KEGG's general ones. This genome's genes are matched to them by orthology.
Only part of this genome's gene assignments is listed here.
Class: Metabolism > Biosynthesis of other secondary metabolites

Reactions
  L-Glutamate => L-Glutamyl 5-phosphate. ATP + L-Glutamate <=> ADP + L-Glutamyl 5-phosphate (R00239, EC 2.7.2.11). Catalysed by glutamate 5-kinase: proB (KV394_15165).
